Pathway: Glycine, serine and threonine metabolism - Vreelandella olivaria
KEGG pathway hol00260
Organism: Vreelandella olivaria (Prokaryotes > Bacteria > other Gammaproteobacteria > Vreelandella)
Genes are placed on KEGG's reference pathway by orthology. The organism may not use every step.
Class: Metabolism > Amino acid metabolism

Betaine degradation, bacteria, betaine => pyruvate (module M00975, complete in this genome):
1. Betaine => N,N-Dimethylglycine. Betaine + NADH + H+ + Oxygen <=> N,N-Dimethylglycine + NAD+ + Formaldehyde + H2O (R13016, EC 1.14.13.251). Catalysed by glycine betaine monooxygenase A: HORIV_66290, HORIV_66300; glycine betaine monooxygenase B: gbcB (HORIV_66280).
2. N,N-Dimethylglycine => Sarcosine. N,N-Dimethylglycine + 2 Oxidized ferredoxin + H2O <=> Sarcosine + Formaldehyde + 2 Reduced ferredoxin + 2 H+ (R13028, EC 1.5.7.3). Catalysed by N,N-dimethylglycine/sarcosine dehydrogenase: dgcA (HORIV_66580); N,N-dimethylglycine/sarcosine dehydrogenase ferredoxin subunit: dgcB (HORIV_66560); N,N-dimethylglycine/sarcosine catabolism electron transfer flavoprotein subunit alpha: HORIV_66550; N,N-dimethylglycine/sarcosine catabolism electron transfer flavoprotein subunit beta: HORIV_66530.
3. Sarcosine => Glycine. Sarcosine + H2O + Oxygen <=> Glycine + Formaldehyde + Hydrogen peroxide (R00610, EC 1.5.3.1). Catalysed by sarcosine oxidase, subunit alpha: HORIV_66200; sarcosine oxidase, subunit beta: HORIV_66240; sarcosine oxidase, subunit delta: HORIV_66220, HORIV_66230; sarcosine oxidase, subunit gamma: soxG (HORIV_66170). Alternatively: Sarcosine + Tetrahydrofolate + Oxygen <=> Glycine + 5,10-Methylenetetrahydrofolate + Hydrogen peroxide (R12967, EC 1.5.3.24). Catalysed by sarcosine oxidase, subunit alpha: HORIV_66200; sarcosine oxidase, subunit beta: HORIV_66240; sarcosine oxidase, subunit delta: HORIV_66220, HORIV_66230; sarcosine oxidase, subunit gamma: soxG. Alternatively: Sarcosine + 2 Oxidized ferredoxin + H2O <=> Glycine + Formaldehyde + 2 Reduced ferredoxin + 2 H+ (R13029, EC 1.5.7.3). Catalysed by N,N-dimethylglycine/sarcosine dehydrogenase: dgcA; N,N-dimethylglycine/sarcosine dehydrogenase ferredoxin subunit: dgcB; N,N-dimethylglycine/sarcosine catabolism electron transfer flavoprotein subunit alpha: HORIV_66550; N,N-dimethylglycine/sarcosine catabolism electron transfer flavoprotein subunit beta: HORIV_66530.
4. Glycine <=> L-Serine. 5,10-Methylenetetrahydrofolate + Glycine + H2O <=> Tetrahydrofolate + L-Serine (R00945, EC 2.1.2.1). Catalysed by glycine hydroxymethyltransferase: glyA2 (HORIV_20680).
5. L-Serine => Pyruvate. L-Serine <=> Pyruvate + Ammonia (R00220, EC 4.3.1.17, 4.3.1.19). Catalysed by L-serine dehydratase: HORIV_66150, HORIV_51320; threonine dehydratase: HORIV_00400, HORIV_61640.

Threonine biosynthesis, aspartate => homoserine => threonine (module M00018, complete in this genome):
1. L-Aspartate => 4-Phospho-L-aspartate. ATP + L-Aspartate <=> ADP + 4-Phospho-L-aspartate (R00480, EC 2.7.2.4). Catalysed by aspartate kinase: HORIV_11060.
2. 4-Phospho-L-aspartate => L-Aspartate 4-semialdehyde. L-Aspartate 4-semialdehyde + Orthophosphate + NADP+ <=> 4-Phospho-L-aspartate + NADPH + H+ (R02291, EC 1.2.1.11). Catalysed by aspartate-semialdehyde dehydrogenase: asd-1 (HORIV_31660).
3. L-Aspartate 4-semialdehyde <=> L-Homoserine. L-Homoserine + NAD+ <=> L-Aspartate 4-semialdehyde + NADH + H+ (R01773, EC 1.1.1.3). Catalysed by homoserine dehydrogenase: HORIV_06360. Alternatively: L-Homoserine + NADP+ <=> L-Aspartate 4-semialdehyde + NADPH + H+ (R01775, EC 1.1.1.3). Catalysed by homoserine dehydrogenase: HORIV_06360.
4. L-Homoserine => O-Phospho-L-homoserine. ATP + L-Homoserine <=> ADP + O-Phospho-L-homoserine (R01771, EC 2.7.1.39). Catalysed by homoserine kinase type II: thrB (HORIV_56800).
5. O-Phospho-L-homoserine => L-Threonine. O-Phospho-L-homoserine + H2O <=> L-Threonine + Orthophosphate (R01466, EC 4.2.3.1). Catalysed by threonine synthase: HORIV_06380, HORIV_06390.

Ectoine biosynthesis, aspartate => ectoine (module M00033, complete in this genome):
1. L-Aspartate => 4-Phospho-L-aspartate. Reaction R00480 (HORIV_11060), as in step 1 of module M00018.
2. 4-Phospho-L-aspartate => L-Aspartate 4-semialdehyde. Reaction R02291 (asd-1), as in step 2 of module M00018.
3. L-Aspartate 4-semialdehyde => L-2,4-Diaminobutanoate. L-Glutamate + L-Aspartate 4-semialdehyde <=> 2-Oxoglutarate + L-2,4-Diaminobutanoate (R06977, EC 2.6.1.76). Catalysed by diaminobutyrate-2-oxoglutarate transaminase: HORIV_36440; L-2,4-diaminobutyrate transaminase: HORIV_52380.
4. L-2,4-Diaminobutanoate => N(gamma)-Acetyldiaminobutyrate. L-2,4-Diaminobutanoate + Acetyl-CoA <=> N(gamma)-Acetyldiaminobutyrate + CoA (R06978, EC 2.3.1.178). Catalysed by L-2,4-diaminobutyric acid acetyltransferase: ectA (HORIV_36460).
5. N(gamma)-Acetyldiaminobutyrate => Ectoine. N(gamma)-Acetyldiaminobutyrate <=> H2O + Ectoine (R06979, EC 4.2.1.108). Catalysed by L-ectoine synthase: HORIV_36430.

Glycine cleavage system (module M00621, complete in this genome):
1. Glycine + Lipoylprotein <=> [Protein]-S8-aminomethyldihydrolipoyllysine + CO2 (R03425, EC 1.4.4.2). Catalysed by glycine cleavage system P protein (glycine dehydrogenase): HORIV_37460.
2. [Protein]-S8-aminomethyldihydrolipoyllysine + Tetrahydrofolate <=> Dihydrolipoylprotein + 5,10-Methylenetetrahydrofolate + Ammonia (R04125, EC 2.1.2.10). Catalysed by glycine cleavage system T protein (aminomethyltransferase): HORIV_37390.
3. Dihydrolipoylprotein => Lipoylprotein. Dihydrolipoylprotein + NAD+ <=> Lipoylprotein + NADH + H+ (R03815, EC 1.8.1.4). Catalysed by dihydrolipoyl dehydrogenase: lpdG (HORIV_18770).
4. From the substrate of step 2: Glycine + Tetrahydrofolate => Ammonia + 5,10-Methylenetetrahydrofolate. Glycine + Tetrahydrofolate + NAD+ <=> 5,10-Methylenetetrahydrofolate + Ammonia + CO2 + NADH + H+ (R01221, EC 1.4.1.27). Catalysed by glycine cleavage system P protein (glycine dehydrogenase): HORIV_37460; dihydrolipoyl dehydrogenase: lpdG; glycine cleavage system T protein (aminomethyltransferase): HORIV_37390; glycine cleavage system H protein: gcvH (HORIV_37450).

Ectoine degradation, ectoine => aspartate (module M00919, partly present):
1. Ectoine => N(alpha)-Acetyl-L-2,4-diaminobutyrate. Ectoine + H2O <=> N(alpha)-Acetyl-L-2,4-diaminobutyrate (R09800, EC 3.5.4.44). Catalysed by ectoine hydrolase: HORIV_52460.
2. N(alpha)-Acetyl-L-2,4-diaminobutyrate => L-2,4-Diaminobutanoate. N(alpha)-Acetyl-L-2,4-diaminobutyrate + H2O <=> L-2,4-Diaminobutanoate + Acetate (R09801, EC 3.5.1.125). Catalysed by N2-acetyl-L-2,4-diaminobutanoate deacetylase: HORIV_52440.
3. L-2,4-Diaminobutanoate => L-Aspartate 4-semialdehyde. Reaction R06977 (HORIV_36440, HORIV_52380), as in step 3 of module M00033.
4. L-Aspartate 4-semialdehyde => L-Aspartate. Reaction R09805. No gene is listed for this step.

Serine biosynthesis, glycerate-3P => serine (module M00020, partly present):
1. 3-Phospho-D-glycerate <=> 3-Phosphonooxypyruvate. 3-Phospho-D-glycerate + NAD+ <=> 3-Phosphonooxypyruvate + NADH + H+ (R01513, EC 1.1.1.95). Catalysed by D-3-phosphoglycerate dehydrogenase / 2-oxoglutarate reductase: serA (HORIV_68500), HORIV_48380.
2. 3-Phosphonooxypyruvate <=> O-Phospho-L-serine. Reaction R04173. No gene is listed for this step.
3. O-Phospho-L-serine => L-Serine. O-Phospho-L-serine + H2O <=> L-Serine + Orthophosphate (R00582, EC 3.1.3.3). Catalysed by phosphoserine phosphatase: HORIV_24540.

Further reactions:
Betaine aldehyde => Betaine. Betaine aldehyde + NAD+ + H2O <=> Betaine + NADH + 2 H+ (R02565, EC 1.2.1.8). Catalysed by betaine-aldehyde dehydrogenase: HORIV_59920, HORIV_29670.
Betaine aldehyde => Betaine. Betaine aldehyde + NADP+ + H2O <=> Betaine + NADPH + 2 H+ (R02566, EC 1.2.1.8). Catalysed by betaine-aldehyde dehydrogenase: HORIV_59920, HORIV_29670.
Ectoine => 5-Hydroxyectoine. Ectoine + 2-Oxoglutarate + Oxygen <=> 5-Hydroxyectoine + Succinate + CO2 (R08050, EC 1.14.11.55). Catalysed by ectoine hydroxylase: HORIV_69520, HORIV_56850.
5-Hydroxyectoine <=> (2S,3S)-2-Acetamido-3-hydroxy-4-aminobutyrate. 5-Hydroxyectoine + H2O <=> (2S,3S)-2-Acetamido-3-hydroxy-4-aminobutyrate (R13638, EC 3.5.4.44). Catalysed by ectoine hydrolase: HORIV_52460.
(2S,3S)-2-Acetamido-3-hydroxy-4-aminobutyrate => 4-Amino-L-allothreonine. (2S,3S)-2-Acetamido-3-hydroxy-4-aminobutyrate + H2O <=> 4-Amino-L-allothreonine + Acetate (R13639, EC 3.5.1.125). Catalysed by N2-acetyl-L-2,4-diaminobutanoate deacetylase: HORIV_52440.
L-Threonine <=> Glycine. L-Threonine <=> Glycine + Acetaldehyde (R00751, EC 4.1.2.48). Catalysed by threonine aldolase: ltaE_1 (HORIV_14930), ltaE_2 (HORIV_46020).
Aminoacetone => Methylglyoxal. Aminoacetone + H2O + Oxygen <=> Methylglyoxal + Ammonia + Hydrogen peroxide (R02529, EC 1.4.3.21). Catalysed by primary-amine oxidase: tynA (HORIV_67220).
Glycine <=> L-Allothreonine. L-Allothreonine <=> Glycine + Acetaldehyde (R06171, EC 4.1.2.48). Catalysed by threonine aldolase: ltaE_1, ltaE_2.
L-Threonine => 2-Oxobutanoate. L-Threonine <=> 2-Oxobutanoate + Ammonia (R00996, EC 4.3.1.19). Catalysed by threonine dehydratase: HORIV_00400, HORIV_61640.
L-Serine <=> D-Serine (R00589, EC 5.1.1.10). Catalysed by amino-acid racemase: HORIV_18020.
L-Serine => Phosphatidylserine. CDP-diacylglycerol + L-Serine <=> CMP + Phosphatidylserine (R01800, EC 2.7.8.8). Catalysed by CDP-diacylglycerol---serine O-phosphatidyltransferase: HORIV_57380.
L-Serine => L-Tryptophan. L-Serine + Indoleglycerol phosphate <=> L-Tryptophan + D-Glyceraldehyde 3-phosphate + H2O (R02722, EC 4.2.1.20). Catalysed by tryptophan synthase alpha chain: HORIV_47440, HORIV_31770; tryptophan synthase beta chain: HORIV_31740.
D-Glycerate <=> Hydroxypyruvate. D-Glycerate + NAD+ <=> Hydroxypyruvate + NADH + H+ (R01388, EC 1.1.1.29, 1.1.1.81). Catalysed by glycerate dehydrogenase: HORIV_36870; glyoxylate/hydroxypyruvate reductase: HORIV_52470, HORIV_64140.
D-Glycerate <=> Hydroxypyruvate. D-Glycerate + NADP+ <=> Hydroxypyruvate + NADPH + H+ (R01392, EC 1.1.1.79, 1.1.1.81). Catalysed by glyoxylate/hydroxypyruvate reductase: HORIV_52470, HORIV_64140.
D-Glycerate => 2-Phospho-D-glycerate. D-Glycerate + ATP <=> 2-Phospho-D-glycerate + ADP (R08572, EC 2.7.1.165). Catalysed by glycerate 2-kinase: HORIV_56390.
2-Phospho-D-glycerate <=> 3-Phospho-D-glycerate (R01518, EC 5.4.2.11). Catalysed by 2,3-bisphosphoglycerate-dependent phosphoglycerate mutase: HORIV_23020.

Modules complete in this genome:
Ectoine biosynthesis, aspartate => ectoine (M00033)
Threonine biosynthesis, aspartate => homoserine => threonine (M00018)
Glycine cleavage system (M00621)
Betaine degradation, bacteria, betaine => pyruvate (M00975)
